# Glycine, serine and threonine metabolism - Thermococcus profundus
KEGG pathway tprf00260
Organism: Thermococcus profundus (Prokaryotes > Archaea > Methanobacteriota > Thermococcus)
Derived from the reference map by orthology, which does not show that the pathway is active here.
Class: Metabolism > Amino acid metabolism

[Serine biosynthesis, glycerate-3P => serine (module M00020, partly present)]
1. 3-Phospho-D-glycerate <=> 3-Phosphonooxypyruvate. 3-Phospho-D-glycerate + NAD+ <=> 3-Phosphonooxypyruvate + NADH + H+ (R01513, EC 1.1.1.95). Catalysed by D-3-phosphoglycerate dehydrogenase / 2-oxoglutarate reductase: A3L09_10495.
2. 3-Phosphonooxypyruvate <=> O-Phospho-L-serine. Reaction R04173. No gene is listed for this step.
3. O-Phospho-L-serine => L-Serine. O-Phospho-L-serine + H2O <=> L-Serine + Orthophosphate (R00582, EC 3.1.3.3). Catalysed by phosphoserine phosphatase: A3L09_06025.

[Glycine cleavage system (module M00621, partly present)]
1. Glycine + Lipoylprotein <=> [Protein]-S8-aminomethyldihydrolipoyllysine + CO2 (R03425, EC 1.4.4.2). Catalysed by glycine cleavage system P protein (glycine dehydrogenase) subunit 1: A3L09_03790; glycine cleavage system P protein (glycine dehydrogenase) subunit 2: A3L09_03775.
2. [Protein]-S8-aminomethyldihydrolipoyllysine + Tetrahydrofolate <=> Dihydrolipoylprotein + 5,10-Methylenetetrahydrofolate + Ammonia (R04125, EC 2.1.2.10). Catalysed by glycine cleavage system T protein (aminomethyltransferase): A3L09_10325.
3. Dihydrolipoylprotein => Lipoylprotein. Reaction R03815. No gene is listed for this step.
4. From the substrate of step 2: Glycine + Tetrahydrofolate => Ammonia + 5,10-Methylenetetrahydrofolate. Glycine + Tetrahydrofolate + NAD+ <=> 5,10-Methylenetetrahydrofolate + Ammonia + CO2 + NADH + H+ (R01221, EC 1.4.1.27). Catalysed by glycine cleavage system P protein (glycine dehydrogenase) subunit 1: A3L09_03790; glycine cleavage system P protein (glycine dehydrogenase) subunit 2: A3L09_03775; glycine cleavage system T protein (aminomethyltransferase): A3L09_10325; glycine cleavage system H protein: A3L09_08225.

[Further reactions]
  L-Aspartate 4-semialdehyde <=> L-Homoserine. L-Homoserine + NAD+ <=> L-Aspartate 4-semialdehyde + NADH + H+ (R01773, EC 1.1.1.3). Catalysed by homoserine dehydrogenase: A3L09_02335.
  L-Aspartate 4-semialdehyde <=> L-Homoserine. L-Homoserine + NADP+ <=> L-Aspartate 4-semialdehyde + NADPH + H+ (R01775, EC 1.1.1.3). Catalysed by homoserine dehydrogenase: A3L09_02335.
  O-Phospho-L-homoserine => L-Threonine. O-Phospho-L-homoserine + H2O <=> L-Threonine + Orthophosphate (R01466, EC 4.2.3.1). Catalysed by threonine synthase: A3L09_04290, A3L09_02115.
  Glycine <=> L-Serine. 5,10-Methylenetetrahydrofolate + Glycine + H2O <=> Tetrahydrofolate + L-Serine (R00945, EC 2.1.2.1). Catalysed by glycine hydroxymethyltransferase: A3L09_07345.
  Glycine <=> L-2-Amino-3-oxobutanoic acid. Acetyl-CoA + Glycine <=> CoA + L-2-Amino-3-oxobutanoic acid (R00371, EC 2.3.1.29). Catalysed by glycine C-acetyltransferase: A3L09_02170.
  L-Threonine => L-2-Amino-3-oxobutanoic acid. L-Threonine + NAD+ <=> L-2-Amino-3-oxobutanoic acid + NADH + H+ (R01465, EC 1.1.1.103). Catalysed by threonine 3-dehydrogenase: tdh (A3L09_07860).
  L-Serine => L-Tryptophan. L-Serine + Indoleglycerol phosphate <=> L-Tryptophan + D-Glyceraldehyde 3-phosphate + H2O (R02722, EC 4.2.1.20). Catalysed by tryptophan synthase beta chain: A3L09_03650.
  D-Glycerate => 2-Phospho-D-glycerate. D-Glycerate + ATP <=> 2-Phospho-D-glycerate + ADP (R08572, EC 2.7.1.165). Catalysed by glycerate 2-kinase: A3L09_08625.
  2-Phospho-D-glycerate <=> 3-Phospho-D-glycerate (R01518, EC 5.4.2.11, 5.4.2.12). Catalysed by 2,3-bisphosphoglycerate-dependent phosphoglycerate mutase: A3L09_00550; 2,3-bisphosphoglycerate-independent phosphoglycerate mutase: A3L09_08410.
